A KEGG organism pathway
Organism: Quercus lobata (valley oak) (Eukaryotes > Plants > Eudicots > Beech family)
Projected from a reference pathway through KEGG orthologs, so not all of it need apply to this organism.
Only part of this genome's gene assignments is listed here.

[Reaction sequence 1]
Step 1: Geranylgeranyl diphosphate <=> ent-Copalyl diphosphate (R02068, EC 5.5.1.13). Catalysed by ent-copalyl diphosphate synthase: GA1 (115969891).
Step 2: ent-Copalyl diphosphate => ent-Kaurene. ent-Copalyl diphosphate <=> ent-Kaurene + Diphosphate (R05092, EC 4.2.3.19). Catalysed by ent-kaurene synthase: 115983925.
Step 3: ent-Kaurene => Kaur-16-en-18-ol. ent-Kaurene + [Reduced NADPH---hemoprotein reductase] + Oxygen <=> Kaur-16-en-18-ol + [Oxidized NADPH---hemoprotein reductase] + H2O (R06291, EC 1.14.14.86). Catalysed by ent-kaurene oxidase: 115974246, 115977868.
Step 4: Kaur-16-en-18-ol => Kaur-16-en-18-al. Kaur-16-en-18-ol + [Reduced NADPH---hemoprotein reductase] + Oxygen <=> Kaur-16-en-18-al + [Oxidized NADPH---hemoprotein reductase] + 2 H2O (R06292, EC 1.14.14.86). Catalysed by ent-kaurene oxidase: 115974246, 115977868.
Step 5: Kaur-16-en-18-al => Kaur-16-en-18-oic acid. Kaur-16-en-18-al + [Reduced NADPH---hemoprotein reductase] + Oxygen <=> Kaur-16-en-18-oic acid + [Oxidized NADPH---hemoprotein reductase] + H2O (R06293, EC 1.14.14.86). Catalysed by ent-kaurene oxidase: 115974246, 115977868.
Step 6: Kaur-16-en-18-oic acid => ent-7alpha-Hydroxykaur-16-en-19-oic acid. Kaur-16-en-18-oic acid + [Reduced NADPH---hemoprotein reductase] + Oxygen <=> ent-7alpha-Hydroxykaur-16-en-19-oic acid + [Oxidized NADPH---hemoprotein reductase] + H2O (R06294, EC 1.14.14.107). Catalysed by ent-kaurenoic acid monooxygenase: 115969956, 115970103, 115970145, 115970147, 115987237.
Step 7: ent-7alpha-Hydroxykaur-16-en-19-oic acid => Gibberellin A12 aldehyde. ent-7alpha-Hydroxykaur-16-en-19-oic acid + [Reduced NADPH---hemoprotein reductase] + Oxygen <=> Gibberellin A12 aldehyde + [Oxidized NADPH---hemoprotein reductase] + 2 H2O (R06295, EC 1.14.14.107). Catalysed by ent-kaurenoic acid monooxygenase: 115969956, 115970103, 115970145, 115970147, 115987237.
Step 8: Gibberellin A12 aldehyde => Gibberellin A12. Gibberellin A12 aldehyde + [Reduced NADPH---hemoprotein reductase] + Oxygen <=> Gibberellin A12 + [Oxidized NADPH---hemoprotein reductase] + H2O (R06297, EC 1.14.14.107). Catalysed by ent-kaurenoic acid monooxygenase: 115969956, 115970103, 115970145, 115970147, 115987237.

[Reaction sequence 2]
Step 1: Gibberellin A12 => Gibberellin A15 open lactone. Gibberellin A12 + 2-Oxoglutarate + Oxygen <=> Gibberellin A15 open lactone + Succinate + CO2 (R06322, EC 1.14.11.12). Catalysed by gibberellin-44 dioxygenase: 115954767, 115958937, 115962827.
Step 2: Gibberellin A15 open lactone => Gibberellin A24. Gibberellin A15 open lactone + 2-Oxoglutarate + Oxygen <=> Gibberellin A24 + Succinate + CO2 + H2O (R06323, EC 1.14.11.12). Catalysed by gibberellin-44 dioxygenase: 115954767, 115958937, 115962827.
Step 3: Gibberellin A24 => Gibberellin A9. Gibberellin A24 <=> Gibberellin A9 + CO2 (R06326, EC 1.14.11.12). Catalysed by gibberellin-44 dioxygenase: 115954767, 115958937, 115962827.
Step 4: Gibberellin A9 => Gibberellin A4. Gibberellin A9 + 2-Oxoglutarate + Oxygen <=> Gibberellin A4 + Succinate + CO2 (R06336, EC 1.14.11.15). Catalysed by gibberellin 3beta-dioxygenase: 115969973, 115976993, GA3OX2 (115989267).
Step 5: New starting compound: Gibberellin A53 => Gibberellin A44 diacid. Gibberellin A53 + 2-Oxoglutarate + Oxygen <=> Gibberellin A44 diacid + Succinate + CO2 (R05097, EC 1.14.11.12). Catalysed by gibberellin-44 dioxygenase: 115954767, 115958937, 115962827.
Step 6: Gibberellin A44 diacid => Gibberellin A19. Gibberellin A44 diacid + 2-Oxoglutarate + Oxygen <=> Gibberellin A19 + Succinate + CO2 + H2O (R03806, EC 1.14.11.12). Catalysed by gibberellin-44 dioxygenase: 115954767, 115958937, 115962827.
Step 7: Gibberellin A19 => Gibberellin A20. Gibberellin A19 + 2 2-Oxoglutarate + 2 Oxygen <=> Gibberellin A20 + 3 CO2 + 2 Succinate + H2O (R03807, EC 1.14.11.12). Catalysed by gibberellin-44 dioxygenase: 115954767, 115958937, 115962827.
Step 8: Gibberellin A20 => Gibberellin A1. Gibberellin A20 + 2-Oxoglutarate + Oxygen <=> Gibberellin A1 + Succinate + CO2 (R03009, EC 1.14.11.15). Catalysed by gibberellin 3beta-dioxygenase: 115969973, 115976993, GA3OX2.

[Further reactions]
(E,E)-Geranyllinalool <=> (E,E)-4,8,12-Trimethyltrideca-1,3,7,11-tetraene. (E,E)-Geranyllinalool + [Reduced NADPH---hemoprotein reductase] + Oxygen <=> (E,E)-4,8,12-Trimethyltrideca-1,3,7,11-tetraene + But-3-en-2-one + [Oxidized NADPH---hemoprotein reductase] + 2 H2O (R10562, EC 1.14.14.58). Catalysed by trimethyltridecatetraene/dimethylnonatriene synthase: 115958569, 115958901, 115958981, 115959009, 115962297.
ent-7alpha-Hydroxykaur-16-en-19-oic acid => 6beta,7beta-Dihydroxykaurenoic acid. ent-7alpha-Hydroxykaur-16-en-19-oic acid + [Reduced NADPH---hemoprotein reductase] + Oxygen <=> 6beta,7beta-Dihydroxykaurenoic acid + [Oxidized NADPH---hemoprotein reductase] + H2O (R06296, EC 1.14.14.107). Catalysed by ent-kaurenoic acid monooxygenase: 115969956, 115970103, 115970145, 115970147, 115987237.
Gibberellin A4 => Gibberellin A34. Gibberellin A4 + 2-Oxoglutarate + Oxygen <=> Gibberellin A34 + Succinate + CO2 (R06338, EC 1.14.11.13). Catalysed by gibberellin 2beta-dioxygenase: 115954661, 115961834, GA2OX6 (115970975), 115982262, 115983532, GA2OX8 (115989291), 115989760, 115992453, 115994297.
Gibberellin A34 <=> Gibberellin A34-catabolite (R06342, EC 1.14.11.13). Catalysed by gibberellin 2beta-dioxygenase: 115954661, 115961834, GA2OX6, 115982262, 115983532, GA2OX8, 115989760, 115992453, 115994297.
Gibberellin A1 => Gibberellin A8. Gibberellin A1 + 2-Oxoglutarate + Oxygen <=> Gibberellin A8 + Succinate + CO2 (R03008, EC 1.14.11.13). Catalysed by gibberellin 2beta-dioxygenase: 115954661, 115961834, GA2OX6, 115982262, 115983532, GA2OX8, 115989760, 115992453, 115994297.
Gibberellin A8 <=> Gibberellin A8-catabolite (R06345, EC 1.14.11.13). Catalysed by gibberellin 2beta-dioxygenase: 115954661, 115961834, GA2OX6, 115982262, 115983532, GA2OX8, 115989760, 115992453, 115994297.
Gibberellin A20 => Gibberellin A29. Gibberellin A20 + 2-Oxoglutarate + Oxygen <=> Gibberellin A29 + Succinate + CO2 (R03809, EC 1.14.11.13). Catalysed by gibberellin 2beta-dioxygenase: 115954661, 115961834, GA2OX6, 115982262, 115983532, GA2OX8, 115989760, 115992453, 115994297.
Gibberellin A29 <=> Gibberellin A29-catabolite (R06344, EC 1.14.11.13). Catalysed by gibberellin 2beta-dioxygenase: 115954661, 115961834, GA2OX6, 115982262, 115983532, GA2OX8, 115989760, 115992453, 115994297.
Gibberellin A9 => Gibberellin A51. Gibberellin A9 + 2-Oxoglutarate + Oxygen <=> Gibberellin A51 + Succinate + CO2 (R06337, EC 1.14.11.13). Catalysed by gibberellin 2beta-dioxygenase: 115954661, 115961834, GA2OX6, 115982262, 115983532, GA2OX8, 115989760, 115992453, 115994297.
Gibberellin A51 <=> Gibberellin A51-catabolite (R06343, EC 1.14.11.13). Catalysed by gibberellin 2beta-dioxygenase: 115954661, 115961834, GA2OX6, 115982262, 115983532, GA2OX8, 115989760, 115992453, 115994297.

The pathway described above: Diterpenoid biosynthesis - Quercus lobata (valley oak)
KEGG pathway qlo00904
Class: Metabolism > Metabolism of terpenoids and polyketides

[Modules complete in this genome]
Gibberellin A12 biosynthesis, plants, GAPP => GA12 (M00927)
Gibberellin A4/A1 biosynthesis, plants, GA12/GA53 => GA4/GA1 (M00928)
